Selenium Metabolism (SMP0477599, PW499175)

Organism: Raoultella planticola ATCC 33531
Category: Metabolite Pathway / Metabolic
Propagated by homology from SMP0001908

Summary
The selenium metabolism begins with the introduction of selenate and selenite to the cytosol through a sulphate permease system. Once in the cell, selenate can be reduced to selenite through nitrate reductases A and Z. Selenite then interacts with glutathione and 2 hydrogen ions resulting in the release of 2 water molecules, a hydroxide molecule, a glutathione disulfide and a selenodiglutathione. The latter compound then reacts with NADPH+H resulting in the release of a NADP, a glutathione and a glutathioselenol. Glutathiolselenol can then be oxidize resulting in a a glutathiolselenol ion which can then interact with a water molecule resulting in a release of glutathion and selenium Glutathiolselenol can also react with NADPH and hydrogen ion resulting in a release of glutathione, NADP, a hydroxide molecule and a hydrogen selenide. This compound can react in a reversible reaction by being oxidized resulting in a hydrogen selenide ion . This compound can then be phosphorylated by interacting with an ATP and releasing a AMP, a phosphate and a selenophosphate.

Compounds and other labels in the diagram
Adenosine monophosphate; Adenosine triphosphate; Electron; Glutathione; glutathioselenium; glutathioselenol; Hydrogen Ion; Hydrogen selenide; hydrogen selenide ion; Hydroxide; NADP; NADPH; Oxidized glutathione; Phosphate; Selenic acid; Selenite; Selenium; Selenodiglutathione; Selenophosphate; Water

Reactions among these elements
1. Selenite => Selenic acid
2. Selenite => Selenodiglutathione
3. Selenodiglutathione => glutathioselenol
4. glutathioselenol => Hydrogen selenide
5. Selenodiglutathione + Glutathione => Oxidized glutathione + glutathioselenol
6. Selenite + 4 Glutathione + 2 Hydrogen Ion => Selenodiglutathione + Oxidized glutathione + 3 Water